Organism: Triticum aestivum
Source: MapMan bin assignment (PLAZA 5.0)

MICOS complex (9):
- LOC123190858 (uncharacterized LOC123190858)
- LOC123055010 (MICOS complex subunit mic60)
- LOC123087711 (uncharacterized LOC123087711)
- LOC123050145 (protein DGS1, mitochondrial)
- LOC123181457 (protein DGS1, mitochondrial)
- TraesCS5B03G1275300
- LOC123047208 (uncharacterized LOC123047208)
- LOC123125790 (protein DGS1, mitochondrial)
- TraesCS5D03G1145100

MapMan bin: Lipid metabolism > glycerolipid biosynthesis > phosphatidylethanolamine > mitochondrial phosphatidylserine decarboxylation pathway > membrane juxtaposition-dependent route
Identifier: 5.2.4.3.2
Parent bin: Lipid metabolism > glycerolipid biosynthesis > phosphatidylethanolamine > mitochondrial phosphatidylserine decarboxylation pathway
Child terms with annotated genes: Lipid metabolism > glycerolipid biosynthesis > phosphatidylethanolamine > mitochondrial phosphatidylserine decarboxylation pathway > membrane juxtaposition-dependent route > MICOS complex (9)
